One subsystem of EMBL GEMs Micromonospora cremea DSM 45599, a genome-scale metabolic model of Micromonospora cremea DSM 45599: 4 reactions and 1 gene.
The model file names no subsystems; reactions are grouped by the subsystem or pathway that their identifiers have in BiGG, VMH, KEGG or MetaCyc, so a group may be only a fragment of its pathway.

- H2O + 3'-AMP => Adenosine + Phosphate in the cytosol. 3  nucleotidase  3  AMP (EC 3.1.3.6), encoded by WP_074310256.1.
- H2O + 3'-UMP => Phosphate + Uridine in the cytosol. 3  nucleotidase  3  UMP (EC 3.1.3.6), encoded by WP_074310256.1.
- H2O + 3'-cmp => Cytidine + Phosphate in the cytosol. 3  nucleotidase  3  cMP (EC 3.1.3.6), encoded by WP_074310256.1.
- H2O + 3'-GMP => Guanosine + Phosphate in the cytosol. 3  nucleotidase  guanosine 3  phosphate (EC 3.1.3.6), encoded by WP_074310256.1.

Subsystem: Nucleotides and nucleic acids